Aromatic amino acid biosynthesis in Salarchaeum japonicum JCM 16327

Genome GCF_020614395.1 (Euryarchaeota); 15 of 23 orthologous groups present.

- AroD, 3-dehydroquinate dehydratase (COG0710; EC 4.2.1.10): LI334_RS10265 (WP_227260733.1, 223 aa)
  3-dehydroquinate = 3-dehydroshikimate + H2O
- AroE, Shikimate 5-dehydrogenase (COG0169; EC 1.1.1.25): LI334_RS09935 (WP_227260647.1, 267 aa)
  shikimate + NADP(+) = 3-dehydroshikimate + NADPH + H(+)
- AroK2, Archaeal shikimate kinase (COG1685; EC 2.7.1.71): LI334_RS05120 (WP_227262098.1, 287 aa)
  shikimate + ATP = 3-phosphoshikimate + ADP + H(+)
- AroA, 5-enolpyruvylshikimate-3-phosphate synthase (COG0128; EC 2.5.1.19): LI334_RS09005 (WP_227260295.1, 426 aa)
  3-phosphoshikimate + phosphoenolpyruvate = 5-O-(1-carboxyvinyl)-3-phosphoshikimate + phosphate
- AroC, Chorismate synthase (COG0082; EC 4.2.3.5): LI334_RS08995 (WP_227260291.1, 383 aa)
  5-O-(1-carboxyvinyl)-3-phosphoshikimate = chorismate + phosphate
- PheA, Chorismate mutase (COG1605; EC 5.4.99.5): LI334_RS05125 (WP_227262099.1, 88 aa)
  chorismate = prephenate
- PheA2, Prephenate dehydratase (COG0077; EC 4.2.1.51): LI334_RS12240 (WP_227261101.1, 269 aa)
  prephenate + H(+) = 3-phenylpyruvate + CO2 + H2O
- TyrA, Prephenate dehydrogenase (COG0287; EC 1.3.1.12): LI334_RS09025 (WP_227260303.1, 240 aa)
  prephenate + NAD(+) = 3-(4-hydroxyphenyl)pyruvate + CO2 + NADH
- TrpE, Anthranilate/para-aminobenzoate synthases component I (COG0147): LI334_RS02700 (WP_227262345.1, 510 aa), LI334_RS09925 (WP_227260642.1, 468 aa)
- PabA, Anthranilate/para-aminobenzoate synthase component II (glutamine amidotransferase) (COG0512): LI334_RS02705 (WP_227261635.1, 195 aa), LI334_RS09920 (WP_227260640.1, 197 aa)
- TrpD, Anthranilate phosphoribosyltransferase glycosyltransferase domain (COG0547; EC 2.4.2.18): LI334_RS02545 (WP_227261606.1, 351 aa), LI334_RS02690 (WP_227261633.1, 332 aa)
  N-(5-phospho-beta-D-ribosyl)anthranilate + diphosphate = 5-phospho-alpha-D-ribose 1-diphosphate + anthranilate
- TrpF, Phosphoribosylanthranilate isomerase (COG0135; EC 5.3.1.24): LI334_RS02695 (WP_227261634.1, 213 aa)
  N-(5-phospho-beta-D-ribosyl)anthranilate = 1-(2-carboxyphenylamino)-1-deoxy-D-ribulose 5-phosphate
- TrpC, Indole-3-glycerol phosphate synthase (COG0134; EC 4.1.1.48): LI334_RS10280 (WP_227260736.1, 250 aa)
  1-(2-carboxyphenylamino)-1-deoxy-D-ribulose 5-phosphate + H(+) = (1S,2R)-1-C-(indol-3-yl)glycerol 3-phosphate + CO2 + H2O
- TrpA, Tryptophan synthase alpha chain (COG0159; EC 4.2.1.20): LI334_RS10290 (WP_227260738.1, 292 aa)
  (1S,2R)-1-C-(indol-3-yl)glycerol 3-phosphate + L-serine = D-glyceraldehyde 3-phosphate + L-tryptophan + H2O
- TrpB, Tryptophan synthase beta chain (COG0133; EC 4.2.1.20): LI334_RS10285 (WP_227260737.1, 419 aa)
  (1S,2R)-1-C-(indol-3-yl)glycerol 3-phosphate + L-serine = D-glyceraldehyde 3-phosphate + L-tryptophan + H2O
Not found in this genome: AroGA (COG2876), AroG1 (COG0722), AroG2 (COG3200), AroB (COG0337), AroQ (COG0757), AroK (COG0703), AroH (COG4401), TrpB2 (COG1350)
